L-lysine degradation via saccharopine pathway in Ancylobacter novellus DSM 506

Class: Amino-acid degradation. Proteins placed by automatic annotation (unreviewed entries).

Sub-pathway: glutaryl-CoA from L-lysine
Step 6 of 6: dihydrolipoyllysine-residue succinyltransferase (EC 2.3.1.61). Genes: Snov_3301 (D7A8P1)
  N(6)-[(R)-dihydrolipoyl]-L-lysyl-[protein] + succinyl-CoA = N(6)-[(R)-S(8)-succinyldihydrolipoyl]-L-lysyl-[protein] + CoA [RHEA:15213]
